DNA replication in Fundulus heteroclitus

Class: Genetic information processing. Proteins placed by automatic annotation (unreviewed entries).

Member: ribonucleoside-diphosphate reductase (EC 1.17.4.1). Genes: ENSFHEG00000006424.1 (A0A3Q2SXU6), ENSFHEG00000002630.1 (A0A3Q2TZ63)
  a 2'-deoxyribonucleoside 5'-diphosphate + [thioredoxin]-disulfide + H2O = a ribonucleoside 5'-diphosphate + [thioredoxin]-dithiol [RHEA:23252]
